One subsystem of EMBL GEMs Mucilaginibacter pineti 47C3B, a genome-scale metabolic model of Mucilaginibacter pineti 47C3B: 5 reactions and 5 genes.
The model file names no subsystems; reactions are grouped by the subsystem or pathway that their identifiers have in BiGG, VMH, KEGG or MetaCyc, so a group may be only a fragment of its pathway.

reaction | equation | compartment | EC | gene rule | PMID
FORAMD | H2O + Formamide → Formate + Ammonium | cytosol | 3.5.1.49 | - | -
Gluconokinase | ATP + D Gluconate → 6-Phospho-D-gluconate + ADP + H+ | cytosol | 2.7.1.12 | WP_091155066.1 | -
Alpha N arabinofuranosidase | 3 H2O + Alpha L Arabinan → 3 L-Arabinose | extracellular space | - | WP_091145020.1 or WP_091149690.1 | -
Methyl cis aconitase | 2-Methylcitrate ⇌ Methylisocitrate | cytosol | - | WP_091152486.1 | -
B phosphoglucomutase | Beta D glucose 6 phosphate ⇌ Beta D Glucose 1 phosphate | cytosol | 5.4.2.6 | WP_091149662.1 | -

Genes: WP_091155066.1, WP_091145020.1, WP_091149690.1, WP_091152486.1, WP_091149662.1

Subsystem: Carbohydrates and related molecules